# Drug metabolism - other enzymes - Rattus norvegicus (rat)
KEGG pathway rno00983
Organism: Rattus norvegicus (rat) (Eukaryotes > Animals > Mammals > Rodents)
Genes are placed on KEGG's reference pathway by orthology. The organism may not use every step.
Class: Metabolism > Xenobiotics biodegradation and metabolism

Reactions
  Capecitabine (JAN/USP/INN) => 5'-Deoxy-5-fluorocytidine. Capecitabine + H2O <=> 5'-Deoxy-5-fluorocytidine + 1-Pentanol + CO2 (R08220, EC 3.1.1.1). Catalysed by carboxylesterase 1: Ces1f (100125372), Ces1d (113902), Ces1c (24346), Ces1dl1 (291863), Ces1e (29225), Cesl1 (501232), Ces1a (679817); carboxylesterase 2: Ces2 (100910144), Ces2c (171118), Ces2e (192257), Ces2g (291952), Ces2h (498940), Ces2b (679149), Ces2el1 (688542).
  5'-Deoxy-5-fluorocytidine => Doxifluridine (JP19/INN). 5'-Deoxy-5-fluorocytidine + H2O <=> 5'-Deoxy-5-fluorouridine + Ammonia (R08221, EC 3.5.4.5). Catalysed by cytidine deaminase: Cda (362638).
  Doxifluridine (JP19/INN) => Fluorouracil (JP19/USP/INN). 5'-Deoxy-5-fluorouridine + Orthophosphate <=> 5-FU + 5-Deoxyribose-1-phosphate (R08222, EC 2.4.2.4). Catalysed by thymidine phosphorylase: Tymp (315219).
  Fluorouracil (JP19/USP/INN) => 5,6-Dihydro-5-fluorouracil. 5-FU + NADPH + H+ <=> 5,6-Dihydro-5-fluorouracil + NADP+ (R08226, EC 1.3.1.2). Catalysed by dihydropyrimidine dehydrogenase (NADP+): Dpyd (81656).
  5,6-Dihydro-5-fluorouracil => alpha-Fluoro-beta-ureidopropionic acid. 5,6-Dihydro-5-fluorouracil + H2O <=> alpha-Fluoro-beta-ureidopropionic acid (R08227, EC 3.5.2.2). Catalysed by dihydropyrimidinase: Dpys (65135).
  alpha-Fluoro-beta-ureidopropionic acid => alpha-Fluoro-beta-alanine. alpha-Fluoro-beta-ureidopropionic acid + H2O <=> alpha-Fluoro-beta-alanine + CO2 + Ammonia (R08228, EC 3.5.1.6). Catalysed by beta-ureidopropionase: Upb1 (116593).
  Fluorouracil (JP19/USP/INN) <=> 5-Fluorouridine. 5-FU + alpha-D-Ribose 1-phosphate <=> 5-Fluorouridine + Orthophosphate (R08229, EC 2.4.2.3). Catalysed by uridine phosphorylase: Upp1 (289801), Upp2 (295620).
  5-Fluorouridine => 5-Fluorouridine monophosphate. 5-Fluorouridine + ATP <=> 5-Fluorouridine monophosphate + ADP (R08232, EC 2.7.1.48). Catalysed by uridine kinase: Uck2 (304944), Uck1 (311864), Uckl1 (499956).
  5-Fluorouridine monophosphate => 5-Fluorouridine diphosphate. ATP + 5-Fluorouridine monophosphate <=> ADP + 5-Fluorouridine diphosphate (R11891, EC 2.7.4.14). Catalysed by UMP-CMP kinase: Cmpk1 (298410).
  5-Fluorouridine diphosphate => 5-Fluorodeoxyuridine diphosphate. 5-Fluorodeoxyuridine diphosphate + Thioredoxin disulfide + H2O <=> 5-Fluorouridine diphosphate + Thioredoxin (R11893, EC 1.17.4.1). Catalysed by ribonucleoside-diphosphate reductase subunit M1: Rrm1 (685579); ribonucleoside-diphosphate reductase subunit M2: Rrm2l1 (100359539), Rrm2b (299976), Rrm2 (362720).
  5-Fluorodeoxyuridine diphosphate => 5-Fluorodeoxyuridine triphosphate. ATP + 5-Fluorodeoxyuridine diphosphate <=> ADP + 5-Fluorodeoxyuridine triphosphate (R11895, EC 2.7.4.6). Catalysed by nucleoside-diphosphate kinase: Nme7 (171566), Nme1 (191575), Nme6 (58964), Nme4 (685679), Nme2 (83782), Nme3 (85269).
  5-Fluorodeoxyuridine triphosphate => 5-Fluorodeoxyuridine monophosphate. 5-Fluorodeoxyuridine triphosphate + H2O <=> 5-Fluorodeoxyuridine monophosphate + Diphosphate (R11896, EC 3.6.1.23). Catalysed by dUTP diphosphatase: Dut (497778).
  5-Fluorodeoxyuridine monophosphate => 5-Fluorodeoxyuridine diphosphate. ATP + 5-Fluorodeoxyuridine monophosphate <=> ADP + 5-Fluorodeoxyuridine diphosphate (R11892, EC 2.7.4.14). Catalysed by UMP-CMP kinase: Cmpk1.
  5-Fluorouridine diphosphate => 5-Fluorouridine triphosphate. ATP + 5-Fluorouridine diphosphate <=> ADP + 5-Fluorouridine triphosphate (R11894, EC 2.7.4.6). Catalysed by nucleoside-diphosphate kinase: Nme7, Nme1, Nme6, Nme4, Nme2, Nme3.
  Fluorouracil (JP19/USP/INN) <=> Floxuridine (USP/INN). 5-FU + 2-Deoxy-D-ribose 1-phosphate <=> 5-Fluorodeoxyuridine + Orthophosphate (R08230, EC 2.4.2.4). Catalysed by thymidine phosphorylase: Tymp.
  Floxuridine (USP/INN) => 5-Fluorodeoxyuridine monophosphate. 5-Fluorodeoxyuridine + ATP <=> 5-Fluorodeoxyuridine monophosphate + ADP (R08233, EC 2.7.1.21). Catalysed by thymidine kinase: Tk1 (24834), Tk2 (291824).
  Fluorouracil (JP19/USP/INN) => 5-Fluorouridine monophosphate. 5-FU + 5-Phospho-alpha-D-ribose 1-diphosphate <=> 5-Fluorouridine monophosphate + Diphosphate (R08231, EC 2.4.2.10). Catalysed by uridine monophosphate synthetase: Umps (288051).
  Mercaptopurine (INN) => 6-Thiourate. 6-Mercaptopurine + 2 H2O + 2 Oxygen <=> 6-Thiourate + 2 Hydrogen peroxide (R08235, EC 1.17.3.2). Catalysed by xanthine dehydrogenase/oxidase: Xdh (497811).
  Mercaptopurine (INN) => 6-Methylmercaptopurine. 6-Mercaptopurine + S-Adenosyl-L-methionine <=> 6-Methylmercaptopurine + S-Adenosyl-L-homocysteine (R08236, EC 2.1.1.67). Catalysed by thiopurine S-methyltransferase: Tpmt (690050).
  6-Methylmercaptopurine => 6-Methylthiopurine 5'-monophosphate ribonucleotide. 6-Methylmercaptopurine + 5-Phospho-alpha-D-ribose 1-diphosphate <=> 6-Methylthiopurine 5'-monophosphate ribonucleotide + Diphosphate (R08238, EC 2.4.2.8). Catalysed by hypoxanthine phosphoribosyltransferase: Hprt1 (24465).
  Mercaptopurine (INN) => 6-Thioinosine-5'-monophosphate. 6-Mercaptopurine + 5-Phospho-alpha-D-ribose 1-diphosphate <=> 6-Thioinosine-5'-monophosphate + Diphosphate (R08237, EC 2.4.2.8). Catalysed by hypoxanthine phosphoribosyltransferase: Hprt1.
  6-Thioinosine-5'-monophosphate => 6-Methylthiopurine 5'-monophosphate ribonucleotide. 6-Thioinosine-5'-monophosphate + S-Adenosyl-L-methionine <=> 6-Methylthiopurine 5'-monophosphate ribonucleotide + S-Adenosyl-L-homocysteine (R08239, EC 2.1.1.67). Catalysed by thiopurine S-methyltransferase: Tpmt.
  6-Thioinosine-5'-monophosphate => 6-Thioxanthine 5'-monophosphate. 6-Thioinosine-5'-monophosphate + NAD+ + H2O <=> 6-Thioxanthine 5'-monophosphate + NADH + H+ (R08240, EC 1.1.1.205). Catalysed by IMP dehydrogenase: Impdh2 (301005), Impdh1 (362329).
  6-Thioxanthine 5'-monophosphate => 6-Thioguanosine monophosphate. 6-Thioxanthine 5'-monophosphate + ATP + L-Glutamine + H2O <=> 6-Thioguanosine monophosphate + AMP + Diphosphate + L-Glutamate (R08244, EC 6.3.5.2). Catalysed by GMP synthase (glutamine-hydrolysing): Gmps (295088).
  6-Thioguanosine monophosphate => 6-Methylthioguanosine monophosphate. 6-Thioguanosine monophosphate + S-Adenosyl-L-methionine <=> 6-Methylthioguanosine monophosphate + S-Adenosyl-L-homocysteine (R08246, EC 2.1.1.67). Catalysed by thiopurine S-methyltransferase: Tpmt.
  6-Mercaptopurine ribonucleoside triphosphate => 6-Thioinosine-5'-monophosphate. 6-Mercaptopurine ribonucleoside triphosphate + H2O <=> 6-Thioinosine-5'-monophosphate + Diphosphate (R08243, EC 3.6.1.66). Catalysed by XTP/dITP diphosphohydrolase: Itpa (311422).
  Tioguanine (INN) => 6-Thioguanosine monophosphate. Thioguanine + 5-Phospho-alpha-D-ribose 1-diphosphate <=> 6-Thioguanosine monophosphate + Diphosphate (R08245, EC 2.4.2.8). Catalysed by hypoxanthine phosphoribosyltransferase: Hprt1.
  Isoniazid (JP19/USP/INN) => N-Acetylisoniazid. Acetyl-CoA + Isoniazid <=> CoA + N-Acetylisoniazid (R08248, EC 2.3.1.5). Catalysed by arylamine N-acetyltransferase: Nat1 (116631), Nat2 (116632), Nat3 (290681).
  N-Acetylisoniazid => Isonicotinic acid + Acetylhydrazine. N-Acetylisoniazid + H2O <=> Acetylhydrazine + Isonicotinic acid (R08249, EC 3.1.1.1). Catalysed by carboxylesterase 1: Ces1f, Ces1d, Ces1c, Ces1dl1, Ces1e, Cesl1, Ces1a.
  Acetylhydrazine => N,N'-Diacetylhydrazine. Acetyl-CoA + Acetylhydrazine <=> CoA + N,N'-Diacetylhydrazine (R08250, EC 2.3.1.5). Catalysed by arylamine N-acetyltransferase: Nat1, Nat2, Nat3.
  Hydrazine => Acetylhydrazine. Acetyl-CoA + Hydrazine <=> CoA + Acetylhydrazine (R11902, EC 2.3.1.5). Catalysed by arylamine N-acetyltransferase: Nat1, Nat2, Nat3.
  Acetylhydrazine => Hepatotoxins. Acetylhydrazine + NADPH + H+ + Oxygen <=> Hepatotoxins + NADP+ + H2O (R11904, EC 1.14.14.-). Catalysed by cytochrome P450 family 2 subfamily E1: Cyp2e1 (25086).
  Hepatotoxins => R-S-Glutathione. Hepatotoxins + Glutathione <=> R-S-Glutathione (R11905, EC 2.5.1.18). Catalysed by glutathione S-transferase: Gsto1 (114846), Mgst1 (171341), Gsta1 (24421), Gsta2 (24422), Gstm1 (24423), Gstm2 (24424), Gstt1 (25260), Mgst3 (289197), Gstt2 (29487), Mgst2 (295037), Gstm5l (295362), Gsta4 (300850), Gsto2 (309465), Gsta3l1 (363205), Gsta5 (494499), Gsta3 (494500), Mgst3l1 (498340), Gstt3 (499422), Gstm6 (499688), Gstm4 (499689), Gsta6 (501110), Gstm3 (57298), Gstm5 (64352), Gstt4 (686922), Gstm7 (81869); glutathione S-transferase P: 100911464, Gstp1 (24426), Gstp3 (293656).
  Isoniazid (JP19/USP/INN) => Hydrazine + Isonicotinic acid. Isoniazid + H2O <=> Isonicotinic acid + Hydrazine (R08251, EC 3.1.1.1). Catalysed by carboxylesterase 1: Ces1f, Ces1d, Ces1c, Ces1dl1, Ces1e, Cesl1, Ces1a.
  Irinotecan (INN) => SN-38. Irinotecan + H2O <=> SN-38 + 1,4'-Bipiperidine-1'-carboxylic acid (R08255, EC 3.1.1.1). Catalysed by carboxylesterase 1: Ces1f, Ces1d, Ces1c, Ces1dl1, Ces1e, Cesl1, Ces1a; carboxylesterase 2: Ces2, Ces2c, Ces2e, Ces2g, Ces2h, Ces2b, Ces2el1.
  SN-38 => SN38 glucuronide. SN-38 + UDP-glucuronate <=> SN38 glucuronide + UDP (R08259, EC 2.4.1.17). Catalysed by glucuronosyltransferase: Ugt1a6a (113992), 134478834, Ugt1a7c (154516), Ugt1a1 (24861), Ugt2b (24862), Ugt2b15 (266685), Ugt2b1 (286954), Ugt2b7 (286989), Ugt2a3 (289533), Ugt2b37 (29623), Ugt1a8 (301595), Ugt2b34 (305264), Ugt1a2 (396527), Ugt1a3 (396551), Ugt1a9 (396552), Ugt2b34l1 (501907), Ugt1a5 (574523), Ugt2a1 (63867), Ugt2b35 (83808).
  SN38 glucuronide => SN-38. SN38 glucuronide + H2O <=> SN-38 + D-Glucuronate (R08260, EC 3.2.1.31). Catalysed by beta-glucuronidase: Gusb (24434).
  NPC => SN-38. NPC + H2O <=> SN-38 + 4-Amino-1-piperidinecarboxylic acid (R08258, EC 3.1.1.1). Catalysed by carboxylesterase 1: Ces1f, Ces1d, Ces1c, Ces1dl1, Ces1e, Cesl1, Ces1a; carboxylesterase 2: Ces2, Ces2c, Ces2e, Ces2g, Ces2h, Ces2b, Ces2el1.
  Isoniazid (JP19/USP/INN) => Isonicotinoyl radical. Isoniazid + Hydrogen peroxide <=> Isonicotinoyl radical + Diimine + 2 H2O (R11906, EC 1.11.2.2). Catalysed by myeloperoxidase: Mpo (303413).

Compounds on the reference map, across all species
NAD+; NADP+; R-S-Glutathione; 6-Mercaptopurine; 5-Fluorodeoxyuridine monophosphate; 6-Thioinosine-5'-monophosphate; Hydrazine; Fluoroacetate; Azathioprine; Isoniazid; Isonicotinic acid; Acetylhydrazine; N-Acetylisoniazid; Thioguanine; 5-FU; SN-38; SN38 glucuronide; 5-Fluorodeoxyuridine; Capecitabine; Tegafur; 5'-Deoxy-5-fluorouridine; Carmofur; APC; NPC; 6-Thiourate; 6-Methylmercaptopurine; 6-Methylthiopurine 5'-monophosphate ribonucleotide; 6-Mercaptopurine ribonucleoside 5'-diphosphate; 6-Mercaptopurine ribonucleoside triphosphate; 6-Thioxanthine 5'-monophosphate; 6-Thioguanosine monophosphate; 6-Methylthioguanosine monophosphate; 1-Methyl-4-nitroimidazole; N,N'-Diacetylhydrazine; Isonicotinylglycine; Isoniazid pyruvate; Isoniazid alpha-ketoglutaric acid; 5,6-Dihydro-5-fluorouracil; alpha-Fluoro-beta-ureidopropionic acid; alpha-Fluoro-beta-alanine; 5-Fluorouridine; 5-Fluorouridine monophosphate; 5'-Deoxy-5-fluorocytidine; Irinotecan; 5-Fluorouridine diphosphate; 5-Fluorouridine triphosphate; 5-Fluorodeoxyuridine diphosphate; 5-Fluorodeoxyuridine triphosphate; Isonicotinoyl radical; Hepatotoxins; Isonicotinoyl-NAD adduct; Isonicotinoyl-NADP adduct

References
  Kato R and Kamatari T (eds). [Drug Metabolism] (In Japanese) Tokyo Kagaku Dojin (2000)
  Al Hadithy AF et al. Thiopurines in inflammatory bowel disease: pharmacogenetics, therapeutic drug monitoring and clinical recommendations. Dig Liver Dis 37:282-97 (2005) doi:10.1016/j.dld.2004.09.029
  Gearry RB and Barclay ML. Azathioprine and 6-mercaptopurine pharmacogenetics and metabolite monitoring in inflammatory bowel disease. J Gastroenterol Hepatol 20:1149-57 (2005) doi:10.1111/j.1440-1746.2005.03832.x
  Gilissen LP et al. Pancytopenia due to high 6-methylmercaptopurine levels in a 6-mercaptopurine treated patient with Crohn's disease. Dig Liver Dis 39:182-6 (2007) doi:10.1016/j.dld.2006.05.026
  Fischel JL et al. Lack of contribution of dihydrofluorouracil and alpha-fluoro-beta-alanine to the cytotoxicity of 5'-deoxy-5-fluorouridine on human keratinocytes. Anticancer Drugs 15:969-74 (2004) doi:10.1097/00001813-200411000-00006
  Shimma N et al. The design and synthesis of a new tumor-selective fluoropyrimidine carbamate, capecitabine. Bioorg Med Chem 8:1697-706 (2000) doi:10.1016/S0968-0896(00)00087-0
  Chung YL et al. Noninvasive measurements of capecitabine metabolism in bladder tumors overexpressing thymidine phosphorylase by fluorine-19 magnetic resonance spectroscopy. Clin Cancer Res 10:3863-70 (2004) doi:10.1158/1078-0432.CCR-03-0237
  Mathijssen RH et al. Clinical pharmacokinetics and metabolism of irinotecan (CPT-11). Clin Cancer Res 7:2182-94 (2001)
  Kita T et al. N-Acetyltransferase2 genotype correlated with isoniazid acetylation in Japanese tuberculous patients. Biol Pharm Bull 24:544-9 (2001) doi:10.1248/bpb.24.544
  Miura K et al. 5-fu metabolism in cancer and orally-administrable 5-fu drugs. Cancers (Basel) 2:1717-30 (2010) doi:10.3390/cancers2031717
  Wang P et al. Isoniazid metabolism and hepatotoxicity. Acta Pharm Sin B 6:384-392 (2016) doi:10.1016/j.apsb.2016.07.014
  Klein DJ et al. PharmGKB summary: isoniazid pathway, pharmacokinetics. Pharmacogenet Genomics 26:436-44 (2016) doi:10.1097/FPC.0000000000000232
  Yamada S et al. Genetic variation in carboxylesterase genes and susceptibility to isoniazid-induced hepatotoxicity. Pharmacogenomics J 10:524-36 (2010) doi:10.1038/tpj.2010.5
  Vlasits J et al. Mechanisms of catalase activity of heme peroxidases. Arch Biochem Biophys 500:74-81 (2010) doi:10.1016/j.abb.2010.04.018
  Khan SR et al. Metabolism of isoniazid by neutrophil myeloperoxidase leads to isoniazid-NAD(+) adduct formation: A comparison of the reactivity of isoniazid with its known human metabolites. Biochem Pharmacol 106:46-55 (2016) doi:10.1016/j.bcp.2016.02.003
  Forbes LV et al. Isoniazid as a substrate and inhibitor of myeloperoxidase: identification of amine adducts and the influence of superoxide dismutase on their formation. Biochem Pharmacol 84:949-60 (2012) doi:10.1016/j.bcp.2012.07.020
  Nguyen M et al. Mn(III) pyrophosphate as an efficient tool for studying the mode of action of isoniazid on the InhA protein of Mycobacterium tuberculosis. Antimicrob Agents Chemother 46:2137-44 (2002) doi:10.1128/AAC.46.7.2137-2144.2002
  Rozwarski DA et al. Modification of the NADH of the isoniazid target (InhA) from Mycobacterium tuberculosis. Science 279:98-102 (1998) PMID:9417034
  Argyrou A et al. New insight into the mechanism of action of and resistance to isoniazid: interaction of Mycobacterium tuberculosis enoyl-ACP reductase with INH-NADP. J Am Chem Soc 129:9582-3 (2007) doi:10.1021/ja073160k
